Urate degradation in Amycolatopsis marina

Class: Purine metabolism. Proteins placed by automatic annotation (unreviewed entries).

Sub-pathway: (S)-allantoin from urate
Step 1 of 3: factor independent urate hydroxylase (EC 1.7.3.3). Genes: SAMN05216266_102108 (A0A1I0WQP7)
  urate + O2 + H2O = 5-hydroxyisourate + H2O2 [RHEA:21368]
